Organism: Triticum timopheevii subsp. timopheevii

Inferred computationally, by protein orthology, from the curated rice pathway; names of forms and residue numbers follow that pathway's proteins.

Steps:

(1) a fatty acid+coenzyme A+ATP->a fatty acyl CoA+diphosphate+AMP
a fatty acid + CoA-SH + ATP => FACoA + PPi + AMP
Compartment: cytosol
Enzyme or catalyst: Long-chain-fatty-acid--CoA ligase., long-chain fatty acid-CoA ligase activity (EC 6.2.1.3)
Where:
  a fatty acid = fatty acid
  CoA-SH = coenzyme A(4-)
  FACoA = fatty acyl-CoA(4-)
  Long-chain-fatty-acid--CoA ligase. = any of Homologues of Long-chain-fatty-acid--CoA ligase (LOC_OS12G07110.1), Homologues of Long-chain-fatty-acid--CoA ligase (LOC_OS05G25310.1)
  Homologues of Long-chain-fatty-acid--CoA ligase (LOC_OS12G07110.1) = any of Tritim_EIv0.3_0943990, Tritim_EIv0.3_1065600
  Homologues of Long-chain-fatty-acid--CoA ligase (LOC_OS05G25310.1) = any of Tritim_EIv0.3_1077000, Tritim_EIv0.3_0954770

Genes (4): Tritim_EIv0.3_0943990, Tritim_EIv0.3_0954770, Tritim_EIv0.3_1065600, Tritim_EIv0.3_1077000

Name of the pathway: Acyl-CoA synthetase pathway
Plant Reactome R-TTI-1119623

Part of: Fatty acid and lipid metabolism